L-serine biosynthesis in Chordeiles acutipennis

Class: Amino-acid biosynthesis. Proteins placed by automatic annotation (unreviewed entries).

Sub-pathway: L-serine from 3-phospho-D-glycerate
Step 2 of 3: phosphoserine transaminase (EC 2.6.1.52). Genes: Psat1 (CHOACU_R14484, A0A7L0UG96)
  O-phospho-L-serine + 2-oxoglutarate = 3-phosphooxypyruvate + L-glutamate [RHEA:14329]
